Organism: Triticum dicoccoides
Source: MapMan bin assignment (PLAZA 5.0)

Genes assigned to this bin (4):
LOC119279104, TRIDC1AG019380, TRIDC1BG024240, TRIDC3AG001280

MapMan bin: RNA biosynthesis > RNA polymerase II-dependent transcription > transcription co-activation > SAGA complex > SPT recruitment module > component SPT20/ADA5
Identifier: 15.3.4.3.3.3
Parent bin: RNA biosynthesis > RNA polymerase II-dependent transcription > transcription co-activation > SAGA complex > SPT recruitment module
